# Mycolic acid biosynthesis - Lacticaseibacillus zeae
KEGG pathway lze00074
Organism: Lacticaseibacillus zeae (Prokaryotes > Bacteria > Bacilli > Lacticaseibacillus)
Projected from a reference pathway through KEGG orthologs, so not all of it need apply to this organism.
Class: Metabolism > Lipid metabolism

[Reactions]
* Malonyl-CoA + Acyl-carrier protein => Malonyl-[acyl-carrier protein]. Malonyl-CoA + Acyl-carrier protein <=> CoA + Malonyl-[acyl-carrier protein] (R01626, EC 2.3.1.39). Catalysed by [acyl-carrier-protein] S-malonyltransferase: KG087_09890.
* Apo-[acyl-carrier protein] => Acyl-carrier protein. CoA + Apo-[acyl-carrier protein] <=> Adenosine 3',5'-bisphosphate + Acyl-carrier protein (R01625, EC 2.7.8.7). Catalysed by holo-[acyl-carrier protein] synthase: KG087_12325.

[Other genes on the map]
* acpP (KG087_07680): acyl carrier protein [K02078]
* KG087_09900: acyl carrier protein [K02078]
